Gluconeogenesis in Cocleimonas flava

Class: Carbohydrate biosynthesis. Proteins placed by automatic annotation (unreviewed entries).

Member: pyruvate, water dikinase (EC 2.7.9.2). Genes: EV695_1349 (A0A4R1F822)
  pyruvate + ATP + H2O = phosphoenolpyruvate + AMP + phosphate + 2 H(+) [RHEA:11364]
Member: glucose-6-phosphate isomerase (EC 5.3.1.9). Genes: pgi (EV695_3939, A0A4R1ETX0), pgi (EV695_1463, A0A4R1EZN4), pgi (EV695_2891, A0A4R1F0A1), pgi (EV695_3067, A0A4R1F3V1)
  alpha-D-glucose 6-phosphate = beta-D-fructose 6-phosphate [RHEA:11816]
Member: triose-phosphate isomerase (EC 5.3.1.1). Genes: tpiA (EV695_0217, A0A4R1F3K3)
  D-glyceraldehyde 3-phosphate = dihydroxyacetone phosphate [RHEA:18585]
Member: phosphoenolpyruvate carboxykinase (ATP) (EC 4.1.1.49). Genes: pckA (EV695_4048, A0A4R1EPQ6)
  oxaloacetate + ATP = phosphoenolpyruvate + ADP + CO2 [RHEA:18617]
